MapMan bin: Cell cycle organisation > DNA replication > elongation > DNA-tracking platform > PCNA sliding clamp loader complex > component RFC4
Species: Trochodendron aralioides
Database: MapMan bin assignment (PLAZA 5.0)
Identifier: 13.2.3.4.2.4
Parent bin: Cell cycle organisation > DNA replication > elongation > DNA-tracking platform > PCNA sliding clamp loader complex

Genes assigned to this bin (1):
- TAR381G1563
